One subsystem of EMBL GEMs Algiphilus aromaticivorans DG1253, a genome-scale metabolic model of Algiphilus aromaticivorans DG1253: 9 reactions and 8 genes.
The model file names no subsystems; reactions are grouped by the subsystem or pathway that their identifiers have in BiGG, VMH, KEGG or MetaCyc, so a group may be only a fragment of its pathway.

- Agmatine + H2O => H+ + Ammonium + N-Carbamoylputrescine in the cytosol. Agmatine deaminase (EC 3.5.3.12), encoded by WP_043767049.1.
- 2 H+ + 2 H2O + N-Carbamoylputrescine => Bicarbonate + Ammonium + Putrescine in the cytosol. N-carbamoylputrescine amidohydrolase, encoded by WP_043767052.1.
- Allantoin + H2O => Allantoate + H+ in the cytosol. Allantoinase (EC 3.5.2.5), encoded by WP_043764823.1 or WP_052367456.1.
- CO2 + 5,10-Methylenetetrahydrofolate + NADH + Ammonium => Glycine + NAD+ + 5,6,7,8-Tetrahydrofolate in the cytosol. GLYCL 2 (EC 2.1.2.10), encoded by WP_043768713.1.
- NADH + 2 Nitric oxide + 2 O2 => H+ + NAD+ + 2 Nitrate in the cytosol. Nitric oxide dioxygenase (EC 1.14.12.17), encoded by WP_043765981.1.
- 2 H+ + Nitrate + 2 Reduced ferredoxin => H2O + Nitrite + 2 Oxidized ferredoxin in the cytosol. Ferredoxin-nitrate reductase (EC 1.7.7.2), encoded by WP_043765950.1.
- NADPH + 2 Nitric oxide + 2 O2 => H+ + NADP+ + 2 Nitrate in the cytosol. Nitric oxide dioxygenase (EC 1.14.12.17), encoded by WP_043765981.1.
- 3 Menaquinol 8 [cytosol] + 2 H+ [periplasm] + Nitrite [periplasm] => 3 Menaquinone 8 [cytosol] + 2 H2O [periplasm] + Ammonium [periplasm]. Nitrite Reductase (Menaquinole-8, periplasm), no gene assigned.
- 2 H+ + H2O + (-)-Ureidoglycolate => CO2 + Glyoxylate + 2 Ammonium in the cytosol. Ureidoglycolate hydrolase (EC 3.5.3.19), encoded by WP_043767661.1.

Subsystem: Nitrogen metabolism